S-adenosyl-L-methionine biosynthesis in Leptospira brenneri

Class: Amino-acid biosynthesis. Proteins placed by automatic annotation (unreviewed entries).

Sub-pathway: S-adenosyl-L-methionine from L-methionine
Step 1 of 1: methionine adenosyltransferase (EC 2.5.1.6). Genes: metK (EHQ30_03385, A0A2M9Y7C2)
  L-methionine + ATP + H2O = S-adenosyl-L-methionine + phosphate + diphosphate [RHEA:21080]
